A KEGG organism pathway
Organism: Citrobacter freundii CFNIH1 (Prokaryotes > Bacteria > Enterobacteria > Citrobacter)
Projected from a reference pathway through KEGG orthologs, so not all of it need apply to this organism.

Reactions
* 2,5-Dichloro-carboxymethylenebut-2-en-4-olide => 2,5-Dichloro-4-oxohex-2-enedioate. 2,5-Dichloro-carboxymethylenebut-2-en-4-olide + H2O <=> 2,5-Dichloro-4-oxohex-2-enedioate (R06835, EC 3.1.1.45). Catalysed by carboxymethylenebutenolidase: CFNIH1_03715.
* cis-2-Chloro-4-carboxymethylenebut-2-en-1,4-olide => 2-Chloromaleylacetate. cis-2-Chloro-4-carboxymethylenebut-2-en-1,4-olide + H2O <=> 2-Chloromaleylacetate (R05511, EC 3.1.1.45). Catalysed by carboxymethylenebutenolidase: CFNIH1_03715.
* trans-4-Carboxymethylenebut-2-en-4-olide => 2-Maleylacetate. trans-4-Carboxymethylenebut-2-en-4-olide + H2O <=> 2-Maleylacetate (R06838, EC 3.1.1.45). Catalysed by carboxymethylenebutenolidase: CFNIH1_03715.
* cis-4-Carboxymethylenebut-2-en-4-olide => 2-Maleylacetate. cis-4-Carboxymethylenebut-2-en-4-olide + H2O <=> 2-Maleylacetate (R03893, EC 3.1.1.45). Catalysed by carboxymethylenebutenolidase: CFNIH1_03715.
* Protoanemonin => cis-Acetylacrylate. Protoanemonin + H2O <=> cis-Acetylacrylate (R05510, EC 3.1.1.45). Catalysed by carboxymethylenebutenolidase: CFNIH1_03715.
* 2,3,5-Trichlorodienelactone => 2,3,5-Trichloromaleylacetate. 2,3,5-Trichlorodienelactone + H2O <=> 2,3,5-Trichloromaleylacetate (R09136, EC 3.1.1.45). Catalysed by carboxymethylenebutenolidase: CFNIH1_03715.

Compounds on the reference map, across all species
CO2; Succinate; Catechol; Phenol; Glycolate; Hydroquinone; 2-Hydroxymuconate semialdehyde; Benzene; 4-Chlorophenol; 2-Maleylacetate; 4-Chlorocatechol; Pentachlorophenol; 2,4-Dichlorophenol; Benzene-1,2,4-triol; 3,5-Dichlorocatechol; Tetrachlorohydroquinone; 2-Chloro-cis,cis-muconate; 3-Chloro-cis,cis-muconate; 2,4-Dichlorophenoxyacetate; 2,4-Dichloro-cis,cis-muconate; cis-1,2-Dihydrobenzene-1,2-diol; cis-4-Carboxymethylenebut-2-en-4-olide; 2-Chloro-2,5-dihydro-5-oxofuran-2-acetate; cis-2-Chloro-4-carboxymethylenebut-2-en-1,4-olide; trans-2-Chloro-4-carboxymethylenebut-2-en-1,4-olide; 3-Chlorocatechol; 6-Chlorobenzene-1,2,4-triol; 2-Chloromaleylacetate; 1,2,4-Trichlorobenzene; gamma-Pentachlorocyclohexene; 1,3,4,6-Tetrachloro-1,4-cyclohexadiene; 2,4,5-Trichloro-2,5-cyclohexadiene-1-ol; 2,5-Dichloro-2,5-cyclohexadiene-1,4-diol; 2,5-Dichlorohydroquinone; Chlorohydroquinone; 2,5-Dichlorophenol; cis,cis-4-Hydroxymuconic semialdehyde; Chloroacetic acid; beta-1,2,3,4,5,6-Hexachlorocyclohexane; delta-3,4,5,6-Tetrachlorocyclohexene; Chlorobenzene; Lindane; 4-Chlorophenoxyacetate; 5-Chloro-2-hydroxymuconic semialdehyde; Protoanemonin; cis-Acetylacrylate; 1,4-Dichlorobenzene; 3,6-Dichloro-cis-1,2-dihydroxycyclohexa-3,5-diene; 3,6-Dichlorocatechol; 2,5-Dichloro-cis,cis-muconate; 2,6-Dichlorophenol; 2,6-Dichlorohydroquinone; 2,4,6-Trichlorophenol; 2,3,6-Trichlorohydroquinone; 2,4,5-Trichlorophenoxyacetic acid; 2,4,5-Trichlorophenol; 5-Chloro-1,2,4-trihydroxybenzene; 2-Hydroxy-1,4-benzoquinone; 5,6-Dichloro-1,3-cyclohexadiene; 3,4,6-Trichlorocatechol; 3,4,6-Trichloro-cis-1,2-dihydroxycyclohexa-3,5-diene; 2,3,5-Trichloro-cis,cis-muconate; 2,5-Dichloro-carboxymethylenebut-2-en-4-olide; 2,5-Dichloro-4-oxohex-2-enedioate; 2-Chloro-3-oxoadipate; 3-Chloro-cis-1,2-dihydroxycyclohexa-3,5-diene; trans-4-Carboxymethylenebut-2-en-4-olide; 2,4-Dichloroaniline; 4-Chloroaniline; beta-2,3,4,5,6-Pentachlorocyclohexanol; beta-2,3,5,6-Tetrachloro-1,4-cyclohexanediol; 3-Chloro-2-hydroxymuconic semialdehyde; 1,2,3,4-Tetrachlorobenzene; cis-Chlorobenzene dihydrodiol; Tetrachlorocatechol; Tetrachloro-cis,cis-muconate; 2,3,5-Trichlorodienelactone; 2,3,5-Trichloromaleylacetate; 2,4-Dichloro-3-oxoadipate; Chloranil; 2,6-Dichloro-p-benzoquinone; 2,5-Dichloro-p-benzoquinone; 5-Chloro-2-hydroxy-p-benzoquinone

The pathway described above: Chlorocyclohexane and chlorobenzene degradation - Citrobacter freundii CFNIH1
KEGG pathway cfd00361
Class: Metabolism > Xenobiotics biodegradation and metabolism

Related pathways
* Citrate cycle (TCA cycle); Benzoate degradation; Glyoxylate and dicarboxylate metabolism
